One subsystem of KBase model GCF_000183665.1, a genome-scale metabolic model of Candidatus Liberibacter solanacearum CLso-ZC1: 4 reactions and 5 genes.
The model file names no subsystems; reactions are grouped by the subsystem or pathway that their identifiers have in BiGG, VMH, KEGG or MetaCyc, so a group may be only a fragment of its pathway.

1. L-cysteinylglycine dipeptidase, EC 3.4.11.1, 3.4.11.2, 3.4.11.23
   H2O + Cys-Gly <=> Glycine + L-Cysteine  (cytosol)
   Genes: map [CKC_RS04475] or CKC_RS02195

2. gamma-L-Glutamyl-L-cysteine:glycine ligase (ADP-forming), EC 6.3.2.3
   ATP + Glycine + gamma-Glutamylcysteine => ADP + Phosphate + GSH + H+  (cytosol)
   Genes: gshB [CKC_RS00535]

3. glutathione:NADP+ oxidoreductase, EC 1.6.4.2, 1.8.1.7
   NADP + 2 GSH <=> NADPH + H+ + Oxidized glutathione  (cytosol)
   Genes: gorA [CKC_RS03155]

4. L-Glutamate:L-cysteine gamma-ligase (ADP-forming), EC 6.3.2.2
   ATP + L-Glutamate + L-Cysteine => ADP + Phosphate + H+ + gamma-Glutamylcysteine  (cytosol)
   Genes: CKC_RS03835

Genes: gshB, CKC_RS03835, map, CKC_RS02195, gorA

Subsystem: Glutathione metabolism